Organism: Pararhizobium mangrovi. Proteins placed by automatic annotation (unreviewed entries).

Sub-pathway: pyridoxine 5'-phosphate from D-erythrose 4-phosphate
Step 4 of 5: 4-hydroxythreonine-4-phosphate dehydrogenase (EC 1.1.1.262). Genes: pdxA (FJU11_02340, A0A506UG09)
  4-(phosphooxy)-L-threonine + NAD(+) = 3-amino-2-oxopropyl phosphate + CO2 + NADH [RHEA:32275]
Step 5 of 5: pyridoxine 5'-phosphate synthase (EC 2.6.99.2). Genes: pdxJ (FJU11_01485, A0A506UHZ5)
  3-amino-2-oxopropyl phosphate + 1-deoxy-D-xylulose 5-phosphate = pyridoxine 5'-phosphate + phosphate + 2 H2O + H(+) [RHEA:15265]

Pathway: pyridoxine 5'-phosphate biosynthesis (cofactor biosynthesis) in Pararhizobium mangrovi.
